RIG-I-LIKE_RECEPTOR_SIGNALING_PATHWAY
Gossypium arboreum, PlantGSEA

ko04622 RIG-I-like receptor signaling pathway

Genes (8):
- Cotton_A_26266
- Cotton_A_15310
- Cotton_A_01991
- Cotton_A_06602
- Cotton_A_28886
- Cotton_A_24183
- Cotton_A_02534
- Cotton_A_37347
